L-isoleucine biosynthesis in Hansschlegelia beijingensis

Class: Amino-acid biosynthesis. Proteins placed by automatic annotation (unreviewed entries).

Sub-pathway: 2-oxobutanoate from L-threonine
Step 1 of 1: threonine ammonia-lyase (EC 4.3.1.19). Genes: ilvA (GGR24_003300, A0A7W6GGZ2)
  L-threonine = 2-oxobutanoate + NH4(+) [RHEA:22108]

Sub-pathway: 2-oxobutanoate from pyruvate
Step 1 of 3: (R)-citramalate synthase (EC 2.3.3.21). Genes: GGR24_003010 (A0A7W6GHZ5)
  pyruvate + acetyl-CoA + H2O = (3R)-citramalate + CoA + H(+) [RHEA:19045]

Sub-pathway: L-isoleucine from 2-oxobutanoate
Step 1 of 4: acetolactate synthase (EC 2.2.1.6). Genes: GGR24_002345 (A0A7W6CZ19), GGR24_002346 (A0A7W6D355)
  2 pyruvate + H(+) = (2S)-2-acetolactate + CO2 [RHEA:25249]
Step 2 of 4: ketol-acid reductoisomerase (NADP(+)) (EC 1.1.1.86); ketol-acid reductoisomerase [NAD(P)(+)] (EC 1.1.1.383). Genes: ilvC (GGR24_002349, A0A7W6D7K5)
  (2R)-2,3-dihydroxy-3-methylbutanoate + NADP(+) = (2S)-2-acetolactate + NADPH + H(+) [RHEA:22068]
  (2R,3R)-2,3-dihydroxy-3-methylpentanoate + NADP(+) = (S)-2-ethyl-2-hydroxy-3-oxobutanoate + NADPH + H(+) [RHEA:13493]
Step 3 of 4: dihydroxy-acid dehydratase (EC 4.2.1.9). Genes: ilvD (GGR24_000903, A0A7W6D0S6), ilvD (GGR24_003183, A0A7W6D5I1)
  (2R,3R)-2,3-dihydroxy-3-methylpentanoate = (S)-3-methyl-2-oxopentanoate + H2O [RHEA:27694]
  (2R)-2,3-dihydroxy-3-methylbutanoate = 3-methyl-2-oxobutanoate + H2O [RHEA:24809]
Step 4 of 4: branched-chain-amino-acid transaminase (EC 2.6.1.42). Genes: ilvE (GGR24_000198, A0A7W6CZD7)
  L-isoleucine + 2-oxoglutarate = (S)-3-methyl-2-oxopentanoate + L-glutamate [RHEA:24801]
  L-valine + 2-oxoglutarate = 3-methyl-2-oxobutanoate + L-glutamate [RHEA:24813]
  L-leucine + 2-oxoglutarate = 4-methyl-2-oxopentanoate + L-glutamate [RHEA:18321]
